Glutamine biosynthesis in Alloacidobacterium dinghuense 4Y35

Genome GCF_014274465.1 (Acidobacteriota); 6 of 6 orthologous groups present.

- GdhA, Glutamate dehydrogenase (COG0334; EC 1.4.1.2;EC 1.4.1.4): H7849_RS02660 (WP_186743925.1, 421 aa)
  L-glutamate + NAD(+) + H2O = 2-oxoglutarate + NH4(+) + NADH + H(+); L-glutamate + NADP(+) + H2O = 2-oxoglutarate + NH4(+) + NADPH + H(+)
- GlnA, Glutamine synthetase (COG0174; EC 6.3.1.2): H7849_RS06845 (WP_186745192.1, 476 aa)
  L-glutamate + NH4(+) + ATP = L-glutamine + ADP + phosphate + H(+)
- GltB1, Glutamate synthase domain 1 (COG0067; EC 1.4.1.13): H7849_RS08145 (WP_186745578.1, 1488 aa)
  2 L-glutamate + NADP(+) = L-glutamine + 2-oxoglutarate + NADPH + H(+)
- GltB2, Glutamate synthase domain 2 (COG0069; EC 1.4.1.13): H7849_RS08145 (WP_186745578.1, 1488 aa)
  2 L-glutamate + NADP(+) = L-glutamine + 2-oxoglutarate + NADPH + H(+)
- GltB3, Glutamate synthase domain 3 (COG0070; EC 1.4.1.13): H7849_RS08145 (WP_186745578.1, 1488 aa)
  2 L-glutamate + NADP(+) = L-glutamine + 2-oxoglutarate + NADPH + H(+)
- GltD, NADPH-dependent glutamate synthase small chain (COG0493; EC 1.4.1.13): H7849_RS02440 (WP_251106554.1, 443 aa)
  2 L-glutamate + NADP(+) = L-glutamine + 2-oxoglutarate + NADPH + H(+)
